One subsystem of AGORA2 Intestinimonas massiliensis DSM 100417, a genome-scale metabolic model of Intestinimonas massiliensis DSM 100417, version 2.01: 13 reactions and 11 genes.
Reactions are grouped by the subsystem they have in other AGORA2 strains.

- 7,8-dihydroneopterin 3-triphosphate(4-) + 3 Water => Dihydroneopterin + 2 proton + 3 hydrogenphosphate in the cytoplasm. alkaline phosphatase (Dihydroneopterin) (EC 3.1.3.1), encoded by BN2154_RS06295. MetaNetX MNXR603.
- 7,8-Dihydrofolate + Nicotinamide adenine dinucleotide phosphate <=> Folate + Nicotinamide adenine dinucleotide phosphate - reduced in the cytoplasm. dihydrofolate reductase (EC 1.5.1.3), encoded by BN2154_RS12900. MetaNetX MNXR2269.
- 7,8-Dihydrofolate + proton + Nicotinamide adenine dinucleotide phosphate - reduced <=> Nicotinamide adenine dinucleotide phosphate + 5,6,7,8-Tetrahydrofolate in the cytoplasm. Dihydrofolate Reductase (EC 1.5.1.3), encoded by BN2154_RS12900. Rhea 15012; KEGG R00939; MetaNetX MNXR97401.
- ATP + Formate + 5,6,7,8-Tetrahydrofolate => 10-Formyltetrahydrofolate + ADP + hydrogenphosphate in the cytoplasm. Formate-Tetrahydrofolate Ligase (EC 6.3.2.17), encoded by BN2154_RS04370. MetaNetX MNXR2319.
- Water + 5,10-Methenyltetrahydrofolate <=> 10-Formyltetrahydrofolate + proton in the cytoplasm. Methenyltetrahydrofolate Cyclohydrolase (EC 3.5.4.9), encoded by BN2154_RS04360. Rhea 23703; KEGG R01655; MetaNetX MNXR101748.
- N2-Formyl-N1-(5-phospho-D-ribosyl)glycinamide + 2 proton + 5,6,7,8-Tetrahydrofolate <=> N1-(5-Phospho-D-ribosyl)glycinamide + Water + 5,10-Methenyltetrahydrofolate in the cytoplasm. rxn03005, encoded by BN2154_RS07320.
- 5-formyltetrahydrofolate(2-) + proton <=> Water + 5,10-Methenyltetrahydrofolate in the cytoplasm. aminomethyltransferase, encoded by BN2154_RS07735. MetaNetX MNXR2272.
- 5-Formiminotetrahydrofolate + 2 proton <=> 5,10-Methenyltetrahydrofolate + Ammonium in the cytoplasm. Formiminotetrahydrofolate Cyclodeaminase (Ec 4.3.1.4) (EC 3.2.1.18), encoded by BN2154_RS04365. MetaNetX MNXR82885.
- 5,10-Methylenetetrahydrofolate + Nicotinamide adenine dinucleotide phosphate <=> 5,10-Methenyltetrahydrofolate + Nicotinamide adenine dinucleotide phosphate - reduced in the cytoplasm. Methylenetetrahydrofolate Dehydrogenase (NADP) (EC 1.5.1.5), encoded by BN2154_RS04360. Rhea 22815; KEGG R01220; MetaNetX MNXR101749.
- 5-formyltetrahydrofolate(2-) + ATP => ADP + 5,10-Methenyltetrahydrofolate + hydrogenphosphate in the cytoplasm. 5-Formethyltetrahydrofolate Cyclo-Ligase (EC 6.3.3.2), encoded by BN2154_RS12365. Rhea 10491; KEGG R02301; MetaNetX MNXR99668.
- 5-Methyltetrahydrofolate + Nicotinamide adenine dinucleotide phosphate <=> 2 proton + 5,10-Methylenetetrahydrofolate + Nicotinamide adenine dinucleotide phosphate - reduced in the cytoplasm. methylenetetrahydrofolate reductase NADPH2 (EC 1.5.1.20), encoded by BN2154_RS09395. MetaNetX MNXR3645.
- 7,8-dihydroneopterin 3-triphosphate(4-) + Water => 2,5-Diamino-6-(5-triphosphoryl-3,4-trihydroxy-2-oxopentyl)- amino-4-oxopyrimidine in the cytoplasm. 2-Amino-4-Hydroxy-6- (Erythro-1, 2, 3-Trihydroxypropyl) Dihydropteridine Triphosphate 7, 8-8, 9-Dihydrolase (EC 3.5.4.16), encoded by BN2154_RS08470. MetaNetX MNXR74304.
- 2,5-Diaminopyrimidine nucleoside triphosphate => 2,5-Diamino-6-(5-triphosphoryl-3,4-trihydroxy-2-oxopentyl)- amino-4-oxopyrimidine in the cytoplasm. GTP 7, 8-8, 9-Dihydrolase (EC 3.5.4.16), encoded by BN2154_RS09830. MetaNetX MNXR74388.

Subsystem: Folate metabolism